XMP biosynthesis via de novo pathway in Microbacterium saperdae

Class: Purine metabolism. Proteins placed by automatic annotation (unreviewed entries).

Sub-pathway: XMP from IMP
Step 1 of 1: IMP dehydrogenase (EC 1.1.1.205). Genes: guaB (FB560_2765, A0A543BQM9)
  IMP + NAD(+) + H2O = XMP + NADH + H(+) [RHEA:11708]
